EMBL GEMs Lachnoclostridium phocaeense Marseille P3177: Alanine and Aspartate Metabolism
Organism: Lachnoclostridium phocaeense Marseille P3177
6 reactions and 7 genes.
The model file names no subsystems; reactions are grouped by the subsystem or pathway that their identifiers have in BiGG, VMH, KEGG or MetaCyc, so a group may be only a fragment of its pathway.

1. Alanine racemase (ALAR), EC 5.1.1.1
   L-Alanine ⇌ D-Alanine  (cytosol)
   Genes: WP_076777312.1

2. L-alanine transaminase (ALATA_L), EC 2.6.1.2
   2-Oxoglutarate + L-Alanine ⇌ L-Glutamate + Pyruvate  (cytosol)
   Genes: WP_076780612.1

3. Aspartate transaminase (ASPTA), EC 2.6.1.1
   2-Oxoglutarate + L-Aspartate ⇌ L-Glutamate + Oxaloacetate  (cytosol)
   Genes: WP_076779101.1 or WP_076780956.1

4. Aspartate semialdehyde dehydrogenase  irreversible (ASADi), EC 1.2.1.11
   4-Phospho-L-aspartate + H+ + NADPH → L-Aspartate 4-semialdehyde + NADP+ + Phosphate  (cytosol)
   Genes: WP_076777565.1

5. Asparagine synthase (glutamine-hydrolysing) (ASNS1), EC 6.3.5.4
   L-Aspartate + ATP + L-Glutamine + H2O → AMP + L-Asparagine + L-Glutamate + H+ + Diphosphate  (cytosol)
   Genes: WP_076777484.1

6. Asparagine synthetase (ASNS2), EC 6.3.1.1
   L-Aspartate + ATP + Ammonium → AMP + L-Asparagine + H+ + Diphosphate  (cytosol)
   Genes: WP_076777406.1